# Araha.0425s0020 targets

Organism: Arabidopsis halleri
Source: PlantRegMap
Method: promoter motif matches that lie in conserved elements or pass the FunTFBS conservation filter

Targets with a functional binding site (FunTFBS) (15):
Araha.11523s0004, Araha.1272s0015, Araha.13672s0008, Araha.13672s0009, Araha.15521s0001, Araha.18948s0008, Araha.18948s0009, Araha.3440s0004, Araha.37885s0002, Araha.5675s0002, Araha.5821s0013, Araha.6396s0010, Araha.7166s0005, Araha.7612s0020, Araha.8604s0002

Targets with a motif in a conserved element (111):
Araha.0214s0004, Araha.0299s0005, Araha.0971s0006, Araha.0971s0007, Araha.10616s0008, Araha.10766s0010, Araha.11024s0007, Araha.11126s0017, Araha.1164s0010, Araha.11660s0005, Araha.11756s0289, Araha.11938s0002, Araha.12053s0012, Araha.12053s0013, Araha.12072s0004, Araha.12291s0009, Araha.12397s0011, Araha.12397s0020, Araha.1272s0006, Araha.1325s0003, Araha.13428s0006, Araha.14034s0013, Araha.14073s0002, Araha.14088s0006, Araha.14295s0002,
Araha.1433s0012, Araha.14419s0003, Araha.14819s0006, Araha.14819s0009, Araha.1514s0003, Araha.15598s0002, Araha.15608s0006, Araha.16901s0006, Araha.17613s0003, Araha.17825s0004, Araha.18075s0003, Araha.18696s0006, Araha.19350s0005, Araha.2177s0011, Araha.2210s0003, Araha.2210s0004, Araha.2296s0018, Araha.23046s0004, Araha.2350s0005, Araha.2490s0009, Araha.2504s0013, Araha.2506s0004, Araha.25108s0003, Araha.25299s0008, Araha.2584s0009,
Araha.2769s0004, Araha.2878s0018, Araha.29531s0001, Araha.3034s0002, Araha.3105s0021, Araha.3134s0017, Araha.32612s0001, Araha.32691s0001, Araha.32691s0002, Araha.3284s0009, Araha.34476s0001, Araha.3495s0001, Araha.35400s0005, Araha.36627s0004, Araha.3774s0001, Araha.3806s0001, Araha.3835s0001, Araha.3864s0003, Araha.40718s0002, Araha.4138s0002, Araha.41394s0004, Araha.4260s0003, Araha.4260s0004, Araha.4300s0004, Araha.4538s0026,
Araha.4706s0029, Araha.4814s0002, Araha.4860s0013, Araha.4931s0004, Araha.4931s0005, Araha.5052s0007, Araha.5052s0008, Araha.5052s0009, Araha.5485s0007, Araha.5605s0002, Araha.6032s0002, Araha.6032s0003, Araha.6120s0002, Araha.6152s0004, Araha.6502s0002, Araha.6515s0001, Araha.6538s0008, Araha.7109s0006, Araha.7406s0006, Araha.7513s0002, Araha.7683s0006, Araha.8092s0028, Araha.8420s0003, Araha.8457s0001, Araha.8457s0002,
Araha.8625s0005, Araha.8636s0001, Araha.8678s0005, Araha.8926s0002, Araha.9027s0002, Araha.9118s0011, Araha.9118s0012, Araha.9126s0009, Araha.9375s0003, Araha.9375s0004, Araha.9836s0005
